A KEGG organism pathway
Organism: Pyrobaculum ferrireducens (Prokaryotes > Archaea > Thermoproteota > Pyrobaculum)
Projected from a reference pathway through KEGG orthologs, so not all of it need apply to this organism.

[Genes]
* P186_2178: DNA-directed RNA polymerase subunit beta [K13798; EC 2.7.7.6]
* P186_2179: DNA-directed RNA polymerase subunit alpha [K03041; EC 2.7.7.6]
* P186_2180: DNA-directed RNA polymerase subunit A'' [K03042; EC 2.7.7.6]
* P186_2184: DNA-directed RNA polymerase subunit D (rpoD) [K03047; EC 2.7.7.6]
* P186_0219: DNA-directed RNA polymerase subunit L (rpoL) [K03056; EC 2.7.7.6]
* P186_0691: DNA-directed RNA polymerase subunit E' [K03049; EC 2.7.7.6]
* P186_1282: RNA polymerase Rpb4 [K03051; EC 2.7.7.6]
* P186_2177: DNA-directed RNA polymerase subunit H [K03053; EC 2.7.7.6]
* P186_1331: DNA-directed RNA polymerase subunit K [K03055; EC 2.7.7.6]
* P186_2188: DNA-directed RNA polymerase subunit N [K03058; EC 2.7.7.6]
* P186_0529: DNA-directed RNA polymerase subunit P [K03059; EC 2.7.7.6]

This pathway is RNA polymerase - Pyrobaculum ferrireducens.
KEGG pathway pyr03020
Class: Genetic Information Processing > Transcription
